Organism: Flavobacterium chungangense. Proteins placed by automatic annotation (unreviewed entries).

Other members. Genes: lspA (FLACHUCJ7_01335, A0A6V6YV73)

Pathway: lipoprotein biosynthesis (signal peptide cleavage) (protein modification) in Flavobacterium chungangense.
